Protein modification > phosphorylation > CAMK protein kinase superfamily > protein kinase (CCaMK)
Sorghum bicolor, MapMan bin assignment (PLAZA 5.0)

Identifier: 18.4.5.8
Parent bin: Protein modification > phosphorylation > CAMK protein kinase superfamily

Genes assigned to this bin (1):
- LOC8064977 (calcium and calcium/calmodulin-dependent serine/threonine-protein kinase)
